Peptidoglycan recycling in Acetobacter pomorum

Class: Cell wall biogenesis. Proteins placed by automatic annotation (unreviewed entries).

Member: anhydro-N-acetylmuramic acid kinase (EC 2.7.1.170). Genes: anmK (CSR02_08640, A0A2G4RBN4)
  1,6-anhydro-N-acetyl-beta-muramate + ATP + H2O = N-acetyl-D-muramate 6-phosphate + ADP + H(+) [RHEA:24952]
